Riboflavin metabolism - Francisella sp. MA067296
KEGG pathway frm00740
Organism: Francisella sp. MA067296 (Prokaryotes > Bacteria > other Gammaproteobacteria > Francisella)
Genes are placed on KEGG's reference pathway by orthology. The organism may not use every step.
Class: Metabolism > Metabolism of cofactors and vitamins

Riboflavin biosynthesis, plants and bacteria, GTP => riboflavin/FMN/FAD (module M00125, partly present)
1. GTP => 2,5-Diamino-6-(5-phospho-D-ribosylamino)pyrimidin-4(3H)-one. GTP + 4 H2O <=> Formate + 2,5-Diamino-6-(5-phospho-D-ribosylamino)pyrimidin-4(3H)-one + 2 Orthophosphate (R00425, EC 3.5.4.25). Catalysed by 3,4-dihydroxy 2-butanone 4-phosphate synthase / GTP cyclohydrolase II: BBG19_0081.
2. 2,5-Diamino-6-(5-phospho-D-ribosylamino)pyrimidin-4(3H)-one => 5-Amino-6-(5'-phosphoribosylamino)uracil. 2,5-Diamino-6-(5-phospho-D-ribosylamino)pyrimidin-4(3H)-one + H2O <=> 5-Amino-6-(5'-phosphoribosylamino)uracil + Ammonia (R03459, EC 3.5.4.26). Catalysed by diaminohydroxyphosphoribosylaminopyrimidine deaminase / 5-amino-6-(5-phosphoribosylamino)uracil reductase: BBG19_0083.
3. 5-Amino-6-(5'-phosphoribosylamino)uracil => 5-Amino-6-(5'-phospho-D-ribitylamino)uracil. 5-Amino-6-(5'-phospho-D-ribitylamino)uracil + NADP+ <=> 5-Amino-6-(5'-phosphoribosylamino)uracil + NADPH + H+ (R03458, EC 1.1.1.193). Catalysed by diaminohydroxyphosphoribosylaminopyrimidine deaminase / 5-amino-6-(5-phosphoribosylamino)uracil reductase: BBG19_0083.
4. 5-Amino-6-(5'-phospho-D-ribitylamino)uracil => 5-Amino-6-(1-D-ribitylamino)uracil. Reaction R07280. No gene is listed for this step.
5. New starting compound: D-Ribulose 5-phosphate => L-3,4-Dihydroxybutan-2-one 4-phosphate. D-Ribulose 5-phosphate <=> L-3,4-Dihydroxybutan-2-one 4-phosphate + Formate (R07281, EC 4.1.99.12). Catalysed by 3,4-dihydroxy 2-butanone 4-phosphate synthase / GTP cyclohydrolase II: BBG19_0081.
6. 5-Amino-6-(1-D-ribitylamino)uracil + L-3,4-Dihydroxybutan-2-one 4-phosphate => 6,7-Dimethyl-8-(D-ribityl)lumazine. 5-Amino-6-(1-D-ribitylamino)uracil + L-3,4-Dihydroxybutan-2-one 4-phosphate <=> 6,7-Dimethyl-8-(D-ribityl)lumazine + 2 H2O + Orthophosphate (R04457, EC 2.5.1.78). Catalysed by 6,7-dimethyl-8-ribityllumazine synthase: BBG19_0080.
7. 6,7-Dimethyl-8-(D-ribityl)lumazine => Riboflavin. 2 6,7-Dimethyl-8-(D-ribityl)lumazine <=> Riboflavin + 5-Amino-6-(1-D-ribitylamino)uracil (R00066, EC 2.5.1.9). Catalysed by riboflavin synthase: BBG19_0082.
8. Riboflavin => FMN. ATP + Riboflavin <=> ADP + FMN (R00549, EC 2.7.1.26). Catalysed by riboflavin kinase / FMN adenylyltransferase: BBG19_1351.
9. FMN => FAD. ATP + FMN <=> Diphosphate + FAD (R00161, EC 2.7.7.2). Catalysed by riboflavin kinase / FMN adenylyltransferase: BBG19_1351.

Further reactions
- FMN => Riboflavin. FMN + H2O <=> Riboflavin + Orthophosphate (R00548, EC 3.1.3.2). Catalysed by acid phosphatase (class A): BBG19_0684; lysosomal acid phosphatase: BBG19_0013.
